Protein homeostasis > ubiquitin-proteasome system > ubiquitin-fold protein deconjugation > UFM deconjugation
Fragaria vesca, MapMan bin assignment (PLAZA 5.0)

Identifier: 19.2.3.4
Parent bin: Protein homeostasis > ubiquitin-proteasome system > ubiquitin-fold protein deconjugation
Child terms with annotated genes: Protein homeostasis > ubiquitin-proteasome system > ubiquitin-fold protein deconjugation > UFM deconjugation > UFM1-specific protease (1)

Protein homeostasis > ubiquitin-proteasome system > ubiquitin-fold protein deconjugation > UFM deconjugation > UFM1-specific protease (1):
- FvH4_5g06990
